Malonyl-CoA biosynthesis in Imhoffiella purpurea

Class: Lipid metabolism. Proteins placed by automatic annotation (unreviewed entries).

Sub-pathway: malonyl-CoA from acetyl-CoA
Step 1 of 1: biotin carboxylase (EC 6.3.4.14). Genes: D779_1542 (W9V755), D779_4211 (W9VAM1)
  N(6)-biotinyl-L-lysyl-[protein] + hydrogencarbonate + ATP = N(6)-carboxybiotinyl-L-lysyl-[protein] + ADP + phosphate + H(+) [RHEA:13501]
Step 1 of 1: acetyl-CoA carboxytransferase (EC 2.1.3.15). Genes: accA (D779_3305, W9VA29), accD (D779_2216, W9VF64)
  N(6)-carboxybiotinyl-L-lysyl-[protein] + acetyl-CoA = N(6)-biotinyl-L-lysyl-[protein] + malonyl-CoA [RHEA:54728]
